# Ether lipid metabolism - Xanthomonas vesicatoria
KEGG pathway xve00565
Organism: Xanthomonas vesicatoria (Prokaryotes > Bacteria > other Gammaproteobacteria > Xanthomonas)
Genes are placed on KEGG's reference pathway by orthology. The organism may not use every step.
Class: Metabolism > Lipid metabolism

## Reactions
- O-1-Alk-1-enyl-2-acyl-sn-glycero-3-phosphoethanolamine => 1-(1-Alkenyl)-sn-glycero-3-phosphoethanolamine. O-1-Alk-1-enyl-2-acyl-sn-glycero-3-phosphoethanolamine + H2O <=> 1-(1-Alkenyl)-sn-glycero-3-phosphoethanolamine + Carboxylate (R07379, EC 3.1.1.4). Catalysed by phospholipase A1/A2: BJD12_20755.
- O-1-Alk-1-enyl-2-acyl-sn-glycero-3-phosphoethanolamine => 1-Alkenyl-2-acylglycerol. O-1-Alk-1-enyl-2-acyl-sn-glycero-3-phosphoethanolamine + H2O <=> 1-Alkenyl-2-acylglycerol + Ethanolamine phosphate (R07381, EC 3.1.4.3). Catalysed by phospholipase C: BJD12_06650, BJD12_18080.
- 1-Radyl-2-acyl-sn-glycero-3-phosphocholine => 1-Organyl-2-lyso-sn-glycero-3-phosphocholine. 1-Radyl-2-acyl-sn-glycero-3-phosphocholine + H2O <=> 1-Organyl-2-lyso-sn-glycero-3-phosphocholine + Carboxylate (R07387, EC 3.1.1.4). Catalysed by phospholipase A1/A2: BJD12_20755.
